Tyrosine Biosynthesis (PW401086)

Organism: Parabacteroides sp. 20_3
Category: Metabolic
Propagated by homology from PW000806

Proteins
3-deoxy-7-phosphoheptulonate synthase; Aminotransferase; DNA primase

Genes in the diagram
DXC95_10945, DXC95_18695, dapL, DXC95_21200, dnaG

Compounds and other labels in the diagram
2-iminoacetate; 4-Hydroxyphenylpyruvic acid; 5'-Deoxyadenosine; Carbon dioxide; Chorismate; DNA primase; Hydrogen Ion; L-Glutamic acid; L-Methionine; L-Tyrosine; NAD; NADH; NADP; NADPH; O-Phosphotyrosine; Oxoglutaric acid; p-Cresol; Phosphate; Prephenate; Protein; S-Adenosylmethionine; Water

Description
Tyrosine is one of the amino acid used in protein synthesis. The tyrosine biosynthesis pathways is connected with the chorismate biosynthesis pathway. Chorismate biosynthesis produce the chorismate, which can further be converted to prephenate by T-protein. Combined with cofactor, NAD, prephenate has been further converted to 4-Hydroxyphenylpyruvic acid by T-protein with generated NADH and carbon dioxide. Tyrosine aminotransferase catalyzes 4-Hydroxyphenylpyruvic acid to tyrosine, and also converts glutamic acid to oxoglutaric acid. Tyrosine will be further catalyzed into various molecules such as 2-iminoacetate, p-Cresol, 5'Deoxyadenosine and L-Methionine; or it will be exported from cell via the lysine exporter.